Glycolysis in Selaginella moellendorffii

Class: Carbohydrate degradation. Proteins placed by automatic annotation (unreviewed entries).

Sub-pathway: D-glyceraldehyde 3-phosphate and glycerone phosphate from D-glucose
Step 1 of 4: hexokinase (EC 2.7.1.1). Genes: SELMODRAFT_231902 (D8RM98), SELMODRAFT_441916 (D8RNR5), SELMODRAFT_150326 (D8RVJ0), SELMODRAFT_232972 (D8S290), SELMODRAFT_117919 (D8SIL4), SELMODRAFT_234446 (D8SLD0), SELMODRAFT_269299 (D8SWF6), SELMODRAFT_269350 (D8SXJ2)
  a D-hexose + ATP = a D-hexose 6-phosphate + ADP + H(+) [RHEA:22740]
  D-fructose + ATP = D-fructose 6-phosphate + ADP + H(+) [RHEA:16125]
Step 2 of 4: glucose-6-phosphate isomerase (EC 5.3.1.9). Genes: pgi (SELMODRAFT_409075, D8R9C6), pgi (SELMODRAFT_89539, D8RBX5), pgi (SELMODRAFT_19754, D8RDH8), pgi (SELMODRAFT_17747, D8RDI0), pgi (SELMODRAFT_147101, D8RGX3), pgi (SELMODRAFT_104526, D8RXP9), SELMODRAFT_19767 (D8S4P8), pgi (SELMODRAFT_108783, D8S5I4), pgi (SELMODRAFT_19764, D8SLB3), pgi (SELMODRAFT_19765, D8SPQ6), pgi (SELMODRAFT_19768, D8T0V5), pgi (SELMODRAFT_134719, D8T912), SELMODRAFT_9226 (D8TCX4), SELMODRAFT_9222 (D8TCZ6), pgi (SELMODRAFT_9218, D8TD02)
  alpha-D-glucose 6-phosphate = beta-D-fructose 6-phosphate [RHEA:11816]
Step 3 of 4: diphosphate--fructose-6-phosphate 1-phosphotransferase (EC 2.7.1.90). Genes: PFP-BETA (SELMODRAFT_234662, D8SNS2), PFP-BETA (SELMODRAFT_234963, D8SS64)
  beta-D-fructose 6-phosphate + diphosphate = beta-D-fructose 1,6-bisphosphate + phosphate + H(+) [RHEA:13613]
Step 3 of 4: 6-phosphofructokinase (EC 2.7.1.11). Genes: PFK (SELMODRAFT_438337, D8QW81), SELMODRAFT_146031 (D8RCZ6), PFK (SELMODRAFT_100675, D8RSR2), PFK (SELMODRAFT_150344, D8RVK8), PFK (SELMODRAFT_176350, D8S2A8), PFK (SELMODRAFT_178124, D8SAN3), SELMODRAFT_187341 (D8TCD9), SELMODRAFT_138352 (D8TF38)
  beta-D-fructose 6-phosphate + ATP = beta-D-fructose 1,6-bisphosphate + ADP + H(+) [RHEA:16109]
Step 3 of 4: 6-phosphofructokinase (EC 2.7.1.11); diphosphate--fructose-6-phosphate 1-phosphotransferase (EC 2.7.1.90). Genes: SELMODRAFT_171380 (D8RGP9), SELMODRAFT_108705 (D8S5A3)
  beta-D-fructose 6-phosphate + ATP = beta-D-fructose 1,6-bisphosphate + ADP + H(+) [RHEA:16109]
  beta-D-fructose 6-phosphate + diphosphate = beta-D-fructose 1,6-bisphosphate + phosphate + H(+) [RHEA:13613]
Step 4 of 4: fructose-bisphosphate aldolase (EC 4.1.2.13). Genes: SELMODRAFT_231316 (D8RE94), SELMODRAFT_227983 (D8RHD1), SELMODRAFT_267384 (D8RHM0), SELMODRAFT_176914 (D8S4U1), SELMODRAFT_425653 (D8STT7)
  beta-D-fructose 1,6-bisphosphate = D-glyceraldehyde 3-phosphate + dihydroxyacetone phosphate [RHEA:14729]

Sub-pathway: pyruvate from D-glyceraldehyde 3-phosphate
Step 3 of 5: phosphoglycerate mutase (2,3-diphosphoglycerate-dependent) (EC 5.4.2.11); phosphoglycerate mutase (2,3-diphosphoglycerate-independent) (EC 5.4.2.12). Genes: SELMODRAFT_98756 (D8RPK5), SELMODRAFT_268877 (D8SMA9)
  (2R)-2-phosphoglycerate = (2R)-3-phosphoglycerate [RHEA:15901]
Step 5 of 5: pyruvate kinase (EC 2.7.1.40). Genes: SELMODRAFT_139314 (D8QPS6), SELMODRAFT_140876 (D8QSY2), SELMODRAFT_404685 (D8QW32), SELMODRAFT_167228 (D8R256), SELMODRAFT_171246 (D8RG97), SELMODRAFT_231516 (D8RGC5), SELMODRAFT_112650 (D8SAU1), SELMODRAFT_116243 (D8SGH2), SELMODRAFT_234345 (D8SK58), SELMODRAFT_180610 (D8SKP8), SELMODRAFT_234443 (D8SLB9), SELMODRAFT_181628 (D8SPP5), SELMODRAFT_428921 (D8T4F9), SELMODRAFT_134716 (D8T929)
  pyruvate + ATP = phosphoenolpyruvate + ADP + H(+) [RHEA:18157]

Not placed at a step:
Other members. Genes: SELMODRAFT_165356 (D8QU68), SELMODRAFT_78644 (D8QV15), SELMODRAFT_167539 (D8R303), SELMODRAFT_96269 (D8RLY3), SELMODRAFT_231966 (D8RNF8), SELMODRAFT_120189 (D8SMH9)
